# RNA processing > organelle machinery > RNA homeostasis > plastidial mRNA stabilisation > ribonucleoprotein (CP33b)

Organism: Zea mays
Source: MapMan bin assignment (MapMan store resource 537)

Genes assigned to this bin (1):
- LOC100281348 (uncharacterized LOC100281348)

Identifier: 16.6.3.3.4
Parent bin: RNA processing > organelle machinery > RNA homeostasis > plastidial mRNA stabilisation
